# Cyanoamino acid metabolism - Chryseobacterium camelliae
KEGG pathway ccab00460
Organism: Chryseobacterium camelliae (Prokaryotes > Bacteria > Bacteroidota > Chryseobacterium)
Genes are placed on KEGG's reference pathway by orthology. The organism may not use every step.
Class: Metabolism > Metabolism of other amino acids

[Reactions]
  L-Asparagine => L-Aspartate. L-Asparagine + H2O <=> L-Aspartate + Ammonia (R00485, EC 3.5.1.1). Catalysed by L-asparaginase: PFY12_13185.
  3-Cyano-L-alanine => gamma-Glutamyl-beta-cyanoalanine. 3-Cyano-L-alanine + L-Glutamate <=> gamma-Glutamyl-beta-cyanoalanine + H2O (R03970, EC 2.3.2.2). Catalysed by gamma-glutamyltranspeptidase / glutathione hydrolase: ggt (PFY12_15815).
  3-Aminopropiononitrile => gamma-Glutamyl-beta-aminopropiononitrile. 3-Aminopropiononitrile + L-Glutamate <=> gamma-Glutamyl-beta-aminopropiononitrile + H2O (R03971, EC 2.3.2.2). Catalysed by gamma-glutamyltranspeptidase / glutathione hydrolase: ggt.
  Dhurrin => (S)-4-Hydroxymandelonitrile. Dhurrin + H2O <=> (S)-4-Hydroxymandelonitrile + beta-D-Glucose (R10035, EC 3.2.1.21). Catalysed by beta-glucosidase: bglX (PFY12_01295), bglX (PFY12_03560), PFY12_04075, PFY12_03865.
  Glycine <=> L-Serine. 5,10-Methylenetetrahydrofolate + Glycine + H2O <=> Tetrahydrofolate + L-Serine (R00945, EC 2.1.2.1). Catalysed by glycine hydroxymethyltransferase: PFY12_05525.
  Prunasin => Mandelonitrile. Prunasin + H2O <=> Mandelonitrile + D-Glucose (R02558, EC 3.2.1.21). Catalysed by beta-glucosidase: bglX, PFY12_04075, PFY12_03865.
  Amygdalin => Prunasin. Prunasin + D-Glucose <=> Amygdalin + H2O (R02985, EC 3.2.1.21). Catalysed by beta-glucosidase: bglX, PFY12_04075, PFY12_03865.
  Lotaustralin => (2R)-2-Hydroxy-2-methylbutanenitrile. Lotaustralin + H2O <=> (2R)-2-Hydroxy-2-methylbutanenitrile + beta-D-Glucose (R10039, EC 3.2.1.21). Catalysed by beta-glucosidase: bglX, PFY12_04075, PFY12_03865.
  Linamarin => Acetone cyanohydrin. Linamarin + H2O <=> Acetone cyanohydrin + beta-D-Glucose (R10040, EC 3.2.1.21). Catalysed by beta-glucosidase: bglX, PFY12_04075, PFY12_03865.
